S-adenosyl-L-methionine biosynthesis in Lachnellula cervina

Class: Amino-acid biosynthesis. Proteins placed by automatic annotation (unreviewed entries).

Sub-pathway: S-adenosyl-L-methionine from L-methionine
Step 1 of 1: methionine adenosyltransferase (EC 2.5.1.6). Genes: eth-1 (LCER1_G008364, A0A7D8YTN6)
  L-methionine + ATP + H2O = S-adenosyl-L-methionine + phosphate + diphosphate [RHEA:21080]

Not placed at a step:
Other members. Genes: mat2b (LCER1_G006837, A0A7D8UM92)
